# TIMM23
Organism: Homo sapiens
Evidence: text mining, prediction, high-throughput screens or automatic expansion of pathway diagrams; not curated as such by hand
Identifier: O14925
Protein name: Mitochondrial import inner membrane translocase subunit Tim23

Text-mined or predicted regulation:
Transcription factors without a cited paper, each regulates transcription of TIMM23: FOS, HNF4A [PAZAR, DoRothEA confidence D]